Organism: Oropetium thomaeum
Source: MapMan bin assignment (PLAZA 5.0)

Genes assigned to this bin (1):
- Ot_Chr3_g07042

MapMan bin: Carbohydrate metabolism > starch metabolism > degradation > sugar translocation > glucose transporter (GlcT)
Identifier: 3.2.3.4.2
Parent bin: Carbohydrate metabolism > starch metabolism > degradation > sugar translocation
